GMP biosynthesis in Candidatus Purcelliella pentastirinorum

Class: Purine metabolism. Proteins placed by automatic annotation (unreviewed entries).

Sub-pathway: GMP from XMP (L-Gln route)
Step 1 of 1: GMP synthase (glutamine-hydrolyzing) (EC 6.3.5.2). Genes: guaA (C9I82_325, A0A346DZY4)
  XMP + L-glutamine + ATP + H2O = GMP + L-glutamate + AMP + diphosphate + 2 H(+) [RHEA:11680]
